Riboflavin biosynthesis in Geodermatophilus normandii

Class: Cofactor biosynthesis. Proteins placed by automatic annotation (unreviewed entries).

Sub-pathway: 2-hydroxy-3-oxobutyl phosphate from D-ribulose 5-phosphate
Step 1 of 1: 3,4-dihydroxy-2-butanone-4-phosphate synthase (EC 4.1.99.12); GTP cyclohydrolase II (EC 3.5.4.25). Genes: ribBA (JD79_03727, A0A317QNK5)
  D-ribulose 5-phosphate = (2S)-2-hydroxy-3-oxobutyl phosphate + formate + H(+) [RHEA:18457]
  GTP + 4 H2O = 2,5-diamino-6-hydroxy-4-(5-phosphoribosylamino)-pyrimidine + formate + 2 phosphate + 3 H(+) [RHEA:23704]

Sub-pathway: 5-amino-6-(D-ribitylamino)uracil from GTP
Step 1 of 4: GTP cyclohydrolase II (EC 3.5.4.25). Genes: ribA (JD79_02548, A0A317QKJ0)
  GTP + 4 H2O = 2,5-diamino-6-hydroxy-4-(5-phosphoribosylamino)-pyrimidine + formate + 2 phosphate + 3 H(+) [RHEA:23704]
Step 2 of 4: diaminohydroxyphosphoribosylaminopyrimidine deaminase (EC 3.5.4.26); 5-amino-6-(5-phosphoribosylamino)uracil reductase (EC 1.1.1.193). Genes: JD79_03729 (A0A317QQS7)
  2,5-diamino-6-hydroxy-4-(5-phosphoribosylamino)-pyrimidine + H2O + H(+) = 5-amino-6-(5-phospho-D-ribosylamino)uracil + NH4(+) [RHEA:21868]
  5-amino-6-(5-phospho-D-ribitylamino)uracil + NADP(+) = 5-amino-6-(5-phospho-D-ribosylamino)uracil + NADPH + H(+) [RHEA:17845]

Sub-pathway: riboflavin from 2-hydroxy-3-oxobutyl phosphate and 5-amino-6-(D-ribitylamino)uracil
Step 1 of 2: 6,7-dimethyl-8-ribityllumazine synthase (EC 2.5.1.78). Genes: ribH (JD79_03726, A0A317QME1)
  (2S)-2-hydroxy-3-oxobutyl phosphate + 5-amino-6-(D-ribitylamino)uracil = 6,7-dimethyl-8-(1-D-ribityl)lumazine + phosphate + 2 H2O + H(+) [RHEA:26152]
